L-valine biosynthesis in Aurantimonas aggregata

Class: Amino-acid biosynthesis. Proteins placed by automatic annotation (unreviewed entries).

Sub-pathway: L-valine from pyruvate
Step 1 of 4: acetolactate synthase (EC 2.2.1.6). Genes: ilvN (GTW51_02105, A0A6L9MCD8), GTW51_02115 (A0A6L9MCI0)
  2 pyruvate + H(+) = (2S)-2-acetolactate + CO2 [RHEA:25249]
Step 2 of 4: ketol-acid reductoisomerase (NADP(+)) (EC 1.1.1.86); ketol-acid reductoisomerase [NAD(P)(+)] (EC 1.1.1.383). Genes: ilvC (GTW51_02065, A0A6L9MCH2)
  (2R)-2,3-dihydroxy-3-methylbutanoate + NADP(+) = (2S)-2-acetolactate + NADPH + H(+) [RHEA:22068]
  (2R,3R)-2,3-dihydroxy-3-methylpentanoate + NADP(+) = (S)-2-ethyl-2-hydroxy-3-oxobutanoate + NADPH + H(+) [RHEA:13493]
Step 3 of 4: dihydroxy-acid dehydratase (EC 4.2.1.9). Genes: ilvD (GTW51_00270, A0A6L9MBR3), ilvD (GTW51_22700, A0A6L9MPH5)
  (2R,3R)-2,3-dihydroxy-3-methylpentanoate = (S)-3-methyl-2-oxopentanoate + H2O [RHEA:27694]
  (2R)-2,3-dihydroxy-3-methylbutanoate = 3-methyl-2-oxobutanoate + H2O [RHEA:24809]
Step 4 of 4: branched-chain-amino-acid transaminase (EC 2.6.1.42). Genes: ilvE (GTW51_02820, A0A6L9MDB7)
  L-valine + 2-oxoglutarate = 3-methyl-2-oxobutanoate + L-glutamate [RHEA:24813]
  L-isoleucine + 2-oxoglutarate = (S)-3-methyl-2-oxopentanoate + L-glutamate [RHEA:24801]
  L-leucine + 2-oxoglutarate = 4-methyl-2-oxopentanoate + L-glutamate [RHEA:18321]
